S-adenosylmethioninamine biosynthesis in Magnetospirillum aberrantis SpK

Class: Amine and polyamine biosynthesis. Proteins placed by automatic annotation (unreviewed entries).

Sub-pathway: S-adenosylmethioninamine from S-adenosyl-L-methionine
Step 1 of 1: adenosylmethionine decarboxylase (EC 4.1.1.50). Genes: speD (G4223_14885, A0A7C9QVV0)
  S-adenosyl-L-methionine + H(+) = S-adenosyl 3-(methylsulfanyl)propylamine + CO2 [RHEA:15981]
